Aeromonas salmonicida isolate SAIC07

Carbohydrate-active enzymes of this genome, by CAZy family (locus or protein name [GenBank protein]).
Taxonomy ID: 645
Lineage: cellular organisms; Bacteria; Pseudomonadati; Pseudomonadota; Gammaproteobacteria; Aeromonadales; Aeromonadaceae; Aeromonas
Glycoside Hydrolases (GH) in 55 proteins; GlycosylTransferases (GT) in 40 proteins; Carbohydrate Esterases (CE) in 5 proteins; Auxiliary Activitys (AA) in 1 proteins; Carbohydrate-Binding Modules (CBM) in 17 proteins

GH1
  LMBIIBHN_00424 (GmuD) [CAJ1777848.1]
  LMBIIBHN_02109 (BglC) [CAJ1840035.1]
GH2
  LMBIIBHN_00153 (LacZ) [CAJ1769085.1]
GH3
  LMBIIBHN_02455 (BglB) [CAJ1852940.1]
GH4
  LMBIIBHN_04181 (AglB) [CAJ1918928.1]
GH9
  LMBIIBHN_03020 [CAJ1875219.1]
GH13
  LMBIIBHN_00102 (Malz_1) (fragment) [CAJ1767559.1]
  LMBIIBHN_00431 (TreC) [CAJ1778082.1]
  LMBIIBHN_03041 (MalS) [CAJ1876158.1]
  LMBIIBHN_03748 (NplT) [CAJ1904393.1]
  LMBIIBHN_01088 (MalL) [CAJ1801853.1]
  LMBIIBHN_03388 [CAJ1890563.1]
  LMBIIBHN_01241 (TaM) [CAJ1807491.1]
GH16
  LMBIIBHN_01048 (Glpq_1) (fragment) [CAJ1800416.1]
GH18
  LMBIIBHN_03249 (Chia_2) [CAJ1884223.1]
GH19+CBM5
  LMBIIBHN_02048 [CAJ1837802.1]
GH20
  LMBIIBHN_03024 (Exoi_1) (fragment) [CAJ1875393.1]
  LMBIIBHN_02750 (Chb_1) (fragment) [CAJ1864482.1]
  LMBIIBHN_03025 (Exoi_2) (fragment) [CAJ1875438.1]
  LMBIIBHN_02751 (Chb_2) (fragment) [CAJ1864527.1]
  LMBIIBHN_02768 (Chb_3) [CAJ1865196.1]
GH23
  LMBIIBHN_01240 (Mltf_1) [CAJ1807450.1]
  LMBIIBHN_00329 [CAJ1774695.1]
  LMBIIBHN_02720 (Slt_1) [CAJ1863374.1]
  LMBIIBHN_03874 (Mltf_5) [CAJ1909060.1]
  LMBIIBHN_03268 (Mltf_4) [CAJ1884932.1]
  LMBIIBHN_00455 (MltC) [CAJ1778793.1]
  LMBIIBHN_02217 (Mltf_2) [CAJ1843811.1]
  LMBIIBHN_02502 (Mltf_3) [CAJ1854777.1]
GH23+CBM50+CBM50+CBM50
  LMBIIBHN_02715 (MltD) [CAJ1863222.1]
GH24
  LMBIIBHN_02145 [CAJ1841441.1]
GH32
  LMBIIBHN_02913 (ScrB) [CAJ1871040.1]
GH36
  LMBIIBHN_02317 [CAJ1847702.1]
GH42
  LMBIIBHN_02285 (BglY) [CAJ1846474.1]
GH53
  LMBIIBHN_02293 (Ganb_2) [CAJ1846770.1]
  LMBIIBHN_02286 (Ganb_1) [CAJ1846517.1]
  LMBIIBHN_02294 (Ganb_3) [CAJ1846811.1]
GH73
  LMBIIBHN_01454 (FlgJ) [CAJ1815567.1]
GH77
  LMBIIBHN_00705 (MalQ) [CAJ1787599.1]
GH84
  LMBIIBHN_02818 [CAJ1867190.1]
GH102
  LMBIIBHN_01859 (MltA) [CAJ1830637.1]
GH103
  LMBIIBHN_02070 [CAJ1838685.1]
  LMBIIBHN_00995 [CAJ1798415.1]
  LMBIIBHN_02737 (MltB) [CAJ1864027.1]
GHnc
  LMBIIBHN_00639 [CAJ1785421.1]
GT1
  LMBIIBHN_00974 (RebG) [CAJ1797640.1]
  LMBIIBHN_03341 [CAJ1888029.1]
GT2
  LMBIIBHN_01150 [CAJ1804087.1]
  LMBIIBHN_04129 [CAJ1917286.1]
  LMBIIBHN_00855 [CAJ1793176.1]
  LMBIIBHN_00549 (IcaA) [CAJ1782282.1]
  LMBIIBHN_01407 [CAJ1813822.1]
  LMBIIBHN_03234 (Arnc_2) [CAJ1883620.1]
  LMBIIBHN_00553 (PgaC) [CAJ1782404.1]
  LMBIIBHN_01412 (Arnc_1) [CAJ1814030.1]
GT4
  LMBIIBHN_02762 (MgtA) [CAJ1864968.1]
  LMBIIBHN_01413 (PglA) (fragment) [CAJ1814071.1]
  LMBIIBHN_00034 (fragment) [CAJ1765511.1]
GT4+CE4
  LMBIIBHN_00036 [CAJ1765562.1]
GT4+GT2
  LMBIIBHN_01400 [CAJ1813595.1]
GT5
  LMBIIBHN_00439 (GlgA) [CAJ1778318.1]
GT9
  LMBIIBHN_04130 [CAJ1917324.1]
  LMBIIBHN_00039 [CAJ1765655.1]
  LMBIIBHN_00040 (Rfaf_1) [CAJ1765690.1]
  LMBIIBHN_04316 [CAJ1922220.1]
  LMBIIBHN_04128 (Rfaf_2) [CAJ1917250.1]
GT19
  LMBIIBHN_03065 (LpxB) [CAJ1877124.1]
GT25
  LMBIIBHN_00038 [CAJ1765621.1]
GT28
  LMBIIBHN_00341 (MurG) [CAJ1775167.1]
GT30
  LMBIIBHN_04127 (WaaA) [CAJ1917216.1]
GT35
  LMBIIBHN_02192 (Malp_1) [CAJ1843013.1]
GT51
  LMBIIBHN_02076 (MtgA) [CAJ1838904.1]
  LMBIIBHN_00733 (MrcB) [CAJ1788545.1]
  LMBIIBHN_01059 (MrcA) [CAJ1800806.1]
  LMBIIBHN_02577 (PbpC) [CAJ1857890.1]
GT83
  LMBIIBHN_03237 (ArnT) [CAJ1883749.1]
GT84+GH189+GH94
  LMBIIBHN_03134 (NdvB) [CAJ1879909.1]
GT104
  LMBIIBHN_01025 [CAJ1799517.1]
GT119
  LMBIIBHN_00340 (FtsW) [CAJ1775127.1]
  LMBIIBHN_00996 (MrdB) [CAJ1798417.1]
GT121
  LMBIIBHN_00037 [CAJ1765591.1]
GTnc
  LMBIIBHN_01402 [CAJ1813684.1]
  LMBIIBHN_00091 [CAJ1767222.1]
  LMBIIBHN_01148 [CAJ1804002.1]
CE4+GH153
  LMBIIBHN_00552 (PgaB) [CAJ1782365.1]
CE9
  LMBIIBHN_02755 (NagA) [CAJ1864703.1]
CE11
  LMBIIBHN_00346 (LpxC) [CAJ1775318.1]
CEnc
  LMBIIBHN_02761 (Ce2C) [CAJ1864926.1]
AA10+CBM73
  LMBIIBHN_00542 (GbpA) [CAJ1782111.1]
CBM5+CBM5
  LMBIIBHN_03248 (Chia_1) (fragment) [CAJ1884182.1]
CBM5+GH19+CBM73
  LMBIIBHN_03245 [CAJ1884092.1]
CBM34+GH13
  LMBIIBHN_00103 (Malz_2) (fragment) [CAJ1767592.1]
CBM41+CBM48+GH13
  LMBIIBHN_00570 (Glgx_1) [CAJ1783012.1]
CBM48+GH13
  LMBIIBHN_02153 (Glgx_3) [CAJ1841569.1]
  LMBIIBHN_00707 (Glgx_2) [CAJ1787677.1]
  LMBIIBHN_00706 (GlgB) [CAJ1787637.1]
CBM50
  LMBIIBHN_04044 [CAJ1914573.1]
  LMBIIBHN_03303 [CAJ1886419.1]
CBM50+CBM50
  LMBIIBHN_03399 [CAJ1890984.1]
CBM73+GH18
  LMBIIBHN_00812 [CAJ1791370.1]
CBMnc
  LMBIIBHN_04308 [CAJ1922047.1]